Gut microbiome atlas model msp_0199: Ascorbate and aldarate metabolism
Organism: Muribaculaceae bacterium sp6 (metagenomic species pangenome msp_0199)
3 reactions.
The model file names no subsystems; reactions are grouped by the subsystem or pathway that their identifiers have in BiGG, VMH, KEGG or MetaCyc, so a group may be only a fragment of its pathway.

- H2O + L-Gulonolactone => H+ + Gulonate in the cytosol. L-Gulono-1,4-lactone lactonohydrolase (EC 3.1.1.17, 3.1.1.25), no gene assigned.
- H2O + Dehydroascorbate => H+ + 2,3-Dioxo-L-gulonate in the cytosol. L-Dehydroascorbate lactonohydrolase (EC 3.1.1.17), no gene assigned.
- H2O + L-Galactose 1-phosphate => Phosphate + H+ + L-Galactose in the cytosol. rxn07489 (EC 3.1.3.-), no gene assigned.